Glycine and Serine Metabolism in Candidatus Kinetoplastibacterium blastocrithidii ex Strigomonas culicis
Subsystem of EMBL GEMs Candidatus Kinetoplastibacterium blastocrithidii ex Strigomonas culicis, a genome-scale metabolic model of Candidatus Kinetoplastibacterium blastocrithidii ex Strigomonas culicis. It holds 6 reactions and 4 genes.
The model file names no subsystems; reactions are grouped by the subsystem or pathway that their identifiers have in BiGG, VMH, KEGG or MetaCyc, so a group may be only a fragment of its pathway.

1. Phosphoglycerate dehydrogenase (PGCD), EC 1.1.1.95
   3-Phospho-D-glycerate + NAD+ → 3-Phosphohydroxypyruvate + H+ + NADH  (cytosol)

2. Phosphoserine transaminase (PSERT), EC 2.6.1.52
   3-Phosphohydroxypyruvate + L-Glutamate → 2-Oxoglutarate + O-Phospho-L-serine  (cytosol)
   Genes: WP_015238105.1

3. Phosphoserine phosphatase (L-serine) (PSP_L), EC 3.1.3.3
   H2O + O-Phospho-L-serine → Phosphate + L-Serine  (cytosol)
   Genes: WP_015390060.1

4. Glycine hydroxymethyltransferase, reversible (GHMT2r), EC 2.1.2.1
   L-Serine + 5,6,7,8-Tetrahydrofolate ⇌ Glycine + H2O + 5,10-Methylenetetrahydrofolate  (cytosol)
   Genes: WP_015390075.1

5. Glycine C-acetyltransferase (GLYAT), EC 2.3.1.37
   Acetyl-CoA + Glycine ⇌ L-2-Amino-3-oxobutanoate + CoA  (cytosol)

6. L-serine deaminase (SERD_L), EC 4.3.1.19
   L-Serine → Ammonium + Pyruvate  (cytosol)
   Genes: WP_015237621.1